AGORA2 Oceanobacillus massiliensis str N diop: Glutathione metabolism
Organism: Oceanobacillus massiliensis str N diop
4 reactions and 3 genes.
Reactions are grouped by the subsystem they have in other AGORA2 strains.

reaction | equation | compartment | EC | gene rule | PMID
5GLUP5T1: (5-Glutamyl)-peptide:amino-acid 5-glutamyltransferase | L-3-Cyanoalanine + L-glutamate + H+ ⇌ gamma-Glutamyl-beta-cyanoalanine + H2O | cytoplasm | 2.3.2.2 | OMHG_RS01845 | -
5GLUP5T2: (5-Glutamyl)-peptide:amino-acid 5-glutamyltransferase | L-3-Cyanoalanine + L-glutamate + 2 H+ → gamma-Glutamyl-3-aminopropiononitrile + CO2 + H2O | cytoplasm | 2.3.2.2 | OMHG_RS01845 | -
AMPTASECG: Alanyl Aminopeptidase (Cys-Gly) | L-cysteinylglycine + H2O → L-cysteine + Glycine | cytoplasm | 3.4.11.1, 3.4.11.2, 3.4.11.23, 3.4.13.-, 3.4.13.18 | OMHG_RS08750 or OMHG_RS10825 | -
GGTA: Gamma-glutamyltransferase | L-cysteinylglycine + L-glutamate → Reduced glutathione + H2O | cytoplasm | 2.3.2.2 | OMHG_RS01845 | -

Genes: OMHG_RS01845, OMHG_RS08750, OMHG_RS10825